Organism: Phyllostachys edulis
Source: MapMan bin assignment (PLAZA 5.0)

Genes assigned to this bin (8):
PH02Gene02198, PH02Gene02395, PH02Gene05576, PH02Gene15221, PH02Gene15947, PH02Gene18111, PH02Gene18372, PH02Gene36830

MapMan bin: Vesicle trafficking > Golgi-ER retrograde trafficking > protein cargo receptor activities > cargo receptor (ERV-A)
Identifier: 22.2.2.1
Parent bin: Vesicle trafficking > Golgi-ER retrograde trafficking > protein cargo receptor activities
